CDP-diacylglycerol biosynthesis in Sphingomonas kaistensis

Class: Phospholipid metabolism. Proteins placed by automatic annotation (unreviewed entries).

Sub-pathway: CDP-diacylglycerol from sn-glycerol 3-phosphate
Step 3 of 3: phosphatidate cytidylyltransferase (EC 2.7.7.41). Genes: GGQ97_002082 (A0A7X5Y719)
  a 1,2-diacyl-sn-glycero-3-phosphate + CTP + H(+) = a CDP-1,2-diacyl-sn-glycerol + diphosphate [RHEA:16229]
